MapMan bin: Photosynthesis > calvin cycle > ribulose-1,5-bisphosphat carboxylase/oxygenase (RuBisCo) activity > RuBisCo regulation > carboxy-D-arabinitol-1-phosphatase (CA1PP)
Species: Zoysia japonica ssp. nagirizaki
Database: MapMan bin assignment (PLAZA 5.0)
Identifier: 1.2.1.3.4
Parent bin: Photosynthesis > calvin cycle > ribulose-1,5-bisphosphat carboxylase/oxygenase (RuBisCo) activity > RuBisCo regulation

Genes assigned to this bin (1):
- Zjn_sc00067.1.g00860.1.sm.mkhc
